Oryzalexin S biosynthesis

Organism: Vicia faba var. faba
Source: Plant Reactome R-VFA-1119521; GO: diterpene phytoalexin biosynthetic process (GO:0051502)

Inferred computationally, by protein orthology, from the curated rice pathway; names of forms and residue numbers follow that pathway's proteins.

Parent pathway: Secondary metabolism

Steps:

Step 1: syn-copalyl diphosphate->stemar-13-ene
syn-copalyl diphosphate → stemar-13-ene
Compartment: plastid stroma
Catalysed by: Homologues of ent-sandaracopimaradiene synthase (LOC_OS12G30824.1)
Where:
  syn-copalyl diphosphate = 5alpha,9beta,10alpha-labda-8(20),13-dien-15-yl diphosphate
  Homologues of ent-sandaracopimaradiene synthase (LOC_OS12G30824.1) = any of Vfaba.Hedin2.R1.1g301280, Vfaba.Hedin2.R1.1g302000, Vfaba.Hedin2.R1.1g302080

Genes (3): Vfaba.Hedin2.R1.1g301280, Vfaba.Hedin2.R1.1g302000, Vfaba.Hedin2.R1.1g302080